Organism: Noviherbaspirillum humi. Proteins placed by automatic annotation (unreviewed entries).

Member: glycine hydroxymethyltransferase (EC 2.1.2.1). Genes: glyA (SAMN06265795_102203, A0A239DIU1)
  (6R)-5,10-methylene-5,6,7,8-tetrahydrofolate + glycine + H2O = (6S)-5,6,7,8-tetrahydrofolate + L-serine [RHEA:15481]
Member: methylenetetrahydrofolate reductase (NADH) (EC 1.5.1.54); methylenetetrahydrofolate reductase [NAD(P)H] (EC 1.5.1.20). Genes: SAMN06265795_101433 (A0A239CHS4)
  (6S)-5-methyl-5,6,7,8-tetrahydrofolate + NAD(+) = (6R)-5,10-methylene-5,6,7,8-tetrahydrofolate + NADH + H(+) [RHEA:19821]
Member: methylenetetrahydrofolate dehydrogenase (NADP(+)) (EC 1.5.1.5); methenyltetrahydrofolate cyclohydrolase (EC 3.5.4.9). Genes: folD (SAMN06265795_11110, A0A239IWT3)
  (6R)-5,10-methylene-5,6,7,8-tetrahydrofolate + NADP(+) = (6R)-5,10-methenyltetrahydrofolate + NADPH [RHEA:22812]
  (6R)-5,10-methenyltetrahydrofolate + H2O = (6R)-10-formyltetrahydrofolate + H(+) [RHEA:23700]

Pathway: tetrahydrofolate interconversion (one-carbon metabolism) in Noviherbaspirillum humi.
